Photosynthesis > calvin cycle > ribulose-1,5-bisphosphat carboxylase/oxygenase (RuBisCo) activity > RuBisCo assembly > auxiliary co-chaperone (CPN10)
Avicennia marina, MapMan bin assignment (PLAZA 5.0)

Identifier: 1.2.1.2.3
Parent bin: Photosynthesis > calvin cycle > ribulose-1,5-bisphosphat carboxylase/oxygenase (RuBisCo) activity > RuBisCo assembly

Genes assigned to this bin (1):
- MSTRG.17108
